Organism: Mycobacterium angelicum. Proteins placed by automatic annotation (unreviewed entries).

Member: trehalose-phosphatase (EC 3.1.3.12). Genes: BST12_23415 (A0A1W9ZFA3)
  alpha,alpha-trehalose 6-phosphate + H2O = alpha,alpha-trehalose + phosphate [RHEA:23420]
Other members. Genes: BST12_06365 (A0A1X0A112)

Pathway: trehalose biosynthesis (glycan biosynthesis) in Mycobacterium angelicum.
